One subsystem of EMBL GEMs Terracidiphilus gabretensis S55, a genome-scale metabolic model of Terracidiphilus gabretensis S55: 5 reactions and 4 genes.
The model file names no subsystems; reactions are grouped by the subsystem or pathway that their identifiers have in BiGG, VMH, KEGG or MetaCyc, so a group may be only a fragment of its pathway.

- 3-(4-Hydroxyphenyl)pyruvate + O2 → CO2 + Homogentisate in the cytosol. 4 Hydroxyphenylpyruvateoxygen oxidoreductase (EC 1.13.11.27), encoded by WP_082661590.1.
- O2 + Homogentisate → H+ + 4 Maleylacetoacetate in the cytosol. Homogentisateoxygen 1 2 oxidoreductase  decyclizing (EC 1.13.11.5), encoded by WP_058185425.1.
- 4 Maleylacetoacetate → 4 Fumarylacetoacetate in the cytosol. Maleylacetoacetate isomerase (EC 5.2.1.2), no gene assigned.
- H2O + 4 Fumarylacetoacetate → Acetoacetate + Fumarate + H+ in the cytosol. Fumarylacetoacetase (EC 3.7.1.2), encoded by WP_058185423.1.
- 2-Hydroxyhepta-2-4-dienedioate ⇌ 2-Oxohept-3-ene-1,7-dioate in the cytosol. 2-hydroxyhepta-2,4-diene-1,7-dioate isomerase, encoded by WP_058187672.1.

Subsystem: Tyrosine metabolism